Cell wall organisation > hemicellulose > xyloglucan > biosynthesis > 1,2-beta-galactosyltransferase (MUR3)
Oryza sativa Kitaake, MapMan bin assignment (PLAZA 5.0)

Identifier: 21.2.1.1.3
Parent bin: Cell wall organisation > hemicellulose > xyloglucan > biosynthesis

Genes assigned to this bin (1):
- OsKitaake03g036500
